EMBL GEMs Paracoccus aminophilus JCM 7686: Nitrogen metabolism
Organism: Paracoccus aminophilus JCM 7686
8 reactions and 11 genes.
The model file names no subsystems; reactions are grouped by the subsystem or pathway that their identifiers have in BiGG, VMH, KEGG or MetaCyc, so a group may be only a fragment of its pathway.

- Allantoin + H2O → Allantoate + H+ in the cytosol. Allantoinase (EC 3.5.2.5), encoded by WP_020950038.1 or WP_020952757.1 or WP_041528226.1.
- 2-Oxoglutarate + L-Glutamine + 2 H+ + 2 Reduced ferredoxin → 2 L-Glutamate + 2 Oxidized ferredoxin in the cytosol. L-glutamate ferredoxin oxidoreductase (EC 1.4.7.1), encoded by WP_020951693.1.
- CO2 + 5,10-Methylenetetrahydrofolate + NADH + Ammonium → Glycine + NAD+ + 5,6,7,8-Tetrahydrofolate in the cytosol. GLYCL 2 (EC 2.1.2.10), encoded by WP_020948931.1 or WP_020952048.1 or WP_020952823.1.
- CO2 + H2O ⇌ Carbonic acid in the cytosol. Carboxylic acid dissociation, encoded by WP_020951934.1.
- Menaquinol 8 [cytosol] + Nitrate [periplasm] → Menaquinone 8 [cytosol] + H2O [periplasm] + Nitrite [periplasm]. Nitrate reductase (Menaquinol-8) (periplasm) (EC 1.7.99.4), no gene assigned.
- NADH + 2 Nitric oxide + 2 O2 → H+ + NAD+ + 2 Nitrate in the cytosol. Nitric oxide dioxygenase (EC 1.14.12.17), encoded by WP_020950691.1.
- NADPH + 2 Nitric oxide + 2 O2 → H+ + NADP+ + 2 Nitrate in the cytosol. Nitric oxide dioxygenase (EC 1.14.12.17), encoded by WP_020950691.1.
- 2 H+ + H2O + (-)-Ureidoglycolate → CO2 + Glyoxylate + 2 Ammonium in the cytosol. Ureidoglycolate hydrolase (EC 3.5.3.19), encoded by WP_020951459.1 or WP_020951754.1.